MapMan bin: Cell division > cell cycle organisation > cell cycle control > MuvB/DREAM regulatory complexes > E2F-DP dimer > component E2F
Species: Oryza sativa Japonica Group
Database: MapMan bin assignment (MapMan store resource 541)
Identifier: 13.2.1.9.4.1
Parent bin: Cell division > cell cycle organisation > cell cycle control > MuvB/DREAM regulatory complexes > E2F-DP dimer

Genes assigned to this bin (4):
LOC4329577 LOC4335808 LOC4351555 LOC9266406
